Transport of Mature mRNA Derived from an Intronless Transcript

Organism: Schizosaccharomyces pombe
Source: Reactome R-SPO-159231

Inferred computationally, by protein orthology, from the curated human pathway; names of forms and residue numbers follow that pathway's proteins.

Part of: Transport of Mature mRNAs Derived from Intronless Transcripts

Steps in order:

1. Docking of the Mature intronless derived transcript derived mRNA, TAP and Aly/Ref at the NPC
Reaction: ALYREF (SPBC106.12c) + mex67 + Mature intronless derived mRNA complex -> CPSF + Nucleoplasmic mature intronless derived mRNA:TAP:Aly/Ref complex + Cap Binding Complex (CBC)
Takes place in: nucleoplasm
Activators (+): Nuclear Pore Complex (NPC) [nuclear envelope]
Where:
  Mature intronless derived mRNA complex = complex of CPSF, Cap Binding Complex (CBC), Mature intronless transcript derived mRNA
  CPSF = complex of cft1, pfs2, cft2, Ghost homologue of FIP1L1, CPSF3 (ysh1), yth1, pta1
  Cap Binding Complex (CBC) = complex of NCBP2 (cbc2), cbc1
  Nucleoplasmic mature intronless derived mRNA:TAP:Aly/Ref complex = complex of ALYREF (SPBC106.12c), mex67, Mature intronless transcript derived mRNA
  Nuclear Pore Complex (NPC) = complex of 8 sbp1, 16 seh1, 16 amo1, 8 Ghost homologue of NUP153, 8 nup189(1-863), 32 Nup93 complex, 16 Ghost homologue of NUP210, 16 nup184, 48 RAE1, 8 Ghost homologue of AAAS, 32 Nup107-160 complex, 32 cut11, 32 nup82, 8 Ghost homologue of NUP214, 32 nup61, 16 alm1, 16 Ghost homologue of POM121, 32 Nup62 Complex
  Nup93 complex = complex of mug87, nup40, nup186, NUP155 (SPAC890.06)
  Nup107-160 complex = complex of SEC13, nup120, seh1, nup189(1-880), NUP43 (SPAC1A6.02), NUP107, NUP37 (SPAC4F10.18), nup131, NUP85
  Nup62 Complex = complex of nsp1, nup44, nup45
References, PMID: 11014198, 15120988
Leads to: step 2

2. Transport of the Mature intronless transcript derived mRNA:TAP:Aly/Ref Complex through the NPC
Reaction: Nucleoplasmic mature intronless derived mRNA:TAP:Aly/Ref complex [nucleoplasm] -> Mature intronless derived mRNA:TAP:Aly/Ref complex [cytosol]
Activators (+): Nuclear Pore Complex (NPC) [nuclear envelope]
Where:
  Mature intronless derived mRNA:TAP:Aly/Ref complex = complex of mex67, Mature intronless derived mRNA, ALYREF (SPBC106.12c)
References, PMID: 23804756, 2017161
Leads to: step 3

3. Release of the Mature intronless derived mRNA, TAP, and Aly/Ref from the NPC
Reaction: Mature intronless derived mRNA:TAP:Aly/Ref complex + tif452 -> Mature Intronless Transcript Derived mRNA:eIF4E Complex + mex67 + ALYREF (SPBC106.12c)
Takes place in: cytosol
Activators (+): Nuclear Pore Complex (NPC) [nuclear envelope]
Where:
  Mature Intronless Transcript Derived mRNA:eIF4E Complex = complex of Mature intronless derived mRNA, tif452
References, PMID: 19494120, 20630994, 17317185, 23582887

Members (35): SPAC1A6.02, SPAC4F10.18, SPAC890.06, SPBC106.12c, alm1, amo1, cbc1, cbc2, cft1, cft2, cut11, mex67, mug87, nsp1, nup107, nup120, nup131, nup184, nup186, nup189, nup40, nup44, nup45, nup61, nup82, nup85, pfs2, pta1, rae1, sbp1, sec13, seh1, tif452, ysh1, yth1